A KEGG organism pathway
Organism: Paraphotobacterium marinum (Prokaryotes > Bacteria > other Gammaproteobacteria > Paraphotobacterium)
Derived from the reference map by orthology, which does not show that the pathway is active here.

[Reactions]
- 5-Oxopentanoate <=> Glutarate. 5-Oxopentanoate + NAD+ + H2O <=> Glutarate + NADH + H+ (R02401, EC 1.2.1.20). Catalysed by succinate-semialdehyde dehydrogenase / glutarate-semialdehyde dehydrogenase: CF386_10255.
- Acetoacetyl-CoA => Acetyl-CoA. 2 Acetyl-CoA <=> CoA + Acetoacetyl-CoA (R00238, EC 2.3.1.9). Catalysed by acetyl-CoA C-acetyltransferase: CF386_11585.
- [Dihydrolipoyllysine-residue succinyltransferase] S-glutaryldihydrolipoyllysine => Glutaryl-CoA. Glutaryl-CoA + Enzyme N6-(dihydrolipoyl)lysine <=> CoA + [Dihydrolipoyllysine-residue succinyltransferase] S-glutaryldihydrolipoyllysine (R02571, EC 2.3.1.61). Catalysed by 2-oxoglutarate dehydrogenase E2 component (dihydrolipoamide succinyltransferase): CF386_05770.
- Enzyme N6-(dihydrolipoyl)lysine => Enzyme N6-(lipoyl)lysine. Enzyme N6-(dihydrolipoyl)lysine + NAD+ <=> Enzyme N6-(lipoyl)lysine + NADH + H+ (R07618, EC 1.8.1.4). Catalysed by dihydrolipoyl dehydrogenase: lpdA (CF386_02005).

This pathway is Lysine degradation - Paraphotobacterium marinum.
KEGG pathway pmai00310
Class: Metabolism > Amino acid metabolism
